One subsystem of Gut microbiome atlas model msp_0117, a genome-scale metabolic model of Butyricimonas sp. Marseille-P4593 (metagenomic species pangenome msp_0117): 9 reactions.
The model file names no subsystems; reactions are grouped by the subsystem or pathway that their identifiers have in BiGG, VMH, KEGG or MetaCyc, so a group may be only a fragment of its pathway.

reaction | equation | compartment | EC | gene rule | PMID
GTP 7,8-8,9-dihydrolase (pyrophosphate-forming) | 3 H2O + GTP => PPi + Formate + H+ + 2,5-Diamino-6-(5'-phosphoribosylamino)-4-pyrimidineone | cytosol | 3.5.4.25 | - | -
2,5-Diamino-6-hydroxy-4-(5-phosphoribosylamino)-pyrimidine | H2O + H+ + 2,5-Diamino-6-(5'-phosphoribosylamino)-4-pyrimidineone => NH3 + 5-Amino-6--5-phosphoribosylaminouracil | cytosol | 3.5.4.26 | - | -
5-amino-6-(5-phosphoribitylamino)uracil:NADP+ 1'-oxidoreductase | NADPH + H+ + 5-Amino-6--5-phosphoribosylaminouracil => NADP + 5-Amino-6--5-phosphoribitylaminouracil | cytosol | 1.1.1.193 | - | -
pyrimidine phosphatase | H2O + 5-Amino-6--5-phosphoribitylaminouracil => Phosphate + H+ + 4--1-D-Ribitylamino-5-aminouracil | cytosol | 3.1.3.- | - | -
6,7-Dimethyl-8-(1-D-ribityl)lumazine:6,7-dimethyl-8-(1-D-ribityl) | 4--1-D-Ribitylamino-5-aminouracil + 3-4-dihydroxy-2-butanone4-phosphate <=> 2 H2O + Phosphate + H+ + 6-7-Dimethyl-8--1-D-ribityllumazine | cytosol | 2.5.1.9 | - | -
6,7-Dimethyl-8-(1-D-ribityl)lumazine:6,7-dimethyl-8-(1-D-ribityl) | 2 6-7-Dimethyl-8--1-D-ribityllumazine => Riboflavin + 4--1-D-Ribitylamino-5-aminouracil | cytosol | 2.5.1.9 | - | -
ATP:riboflavin 5'-phosphotransferase | ATP + Riboflavin => ADP + FMN | cytosol | 2.7.1.26 | - | -
ATP:FMN adenylyltransferase | ATP + FMN => PPi + FAD | cytosol | 2.7.7.2 | - | -
3,4-Dihydroxy-2-butanone 4-phosphate synthase | D-Ribulose5-phosphate => Formate + H+ + 3-4-dihydroxy-2-butanone4-phosphate | cytosol | 4.1.99.12 | - | -

Subsystem: Riboflavin metabolism